One subsystem of EMBL GEMs Bradyrhizobium neotropicale BR 10247, a genome-scale metabolic model of Bradyrhizobium neotropicale BR 10247: 3 reactions and 4 genes.
The model file names no subsystems; reactions are grouped by the subsystem or pathway that their identifiers have in BiGG, VMH, KEGG or MetaCyc, so a group may be only a fragment of its pathway.

1. Glycolate oxidase, EC 1.1.3.15
   Glycolate + O2 -> Glyoxylate + Hydrogen peroxide  (cytosol)
   Genes: WP_063677318.1

2. Glyoxylate oxidase
   Glyoxylate + H2O + NAD+ -> 2 H+ + NADH + Oxalate  (cytosol)
   Genes: WP_063678224.1 or WP_063679627.1

3. Glycine oxidase, EC 1.4.3.19, 1.4.3.3
   Glycine + H2O + O2 -> Glyoxylate + Hydrogen peroxide + Ammonium  (cytosol)
   Genes: WP_063677215.1

Subsystem: Glyoxylate and dicarboxylate metabolism